Valine, leucine and isoleucine degradation in Mycobacterium flavescens M6
Subsystem of EMBL GEMs Mycobacterium flavescens M6, a genome-scale metabolic model of Mycobacterium flavescens M6. It holds 4 reactions and 4 genes.
The model file names no subsystems; reactions are grouped by the subsystem or pathway that their identifiers have in BiGG, VMH, KEGG or MetaCyc, so a group may be only a fragment of its pathway.

- H2O + 2-Methylprop-2-enoyl-CoA → (S)-3-Hydroxyisobutyryl-CoA in the cytosol. 3-hydroxyacyl-CoA dehydratase (3-hydroxyisobutyryl-CoA) (mitochondria) (EC 4.2.1.17), no gene assigned.
- H2O + Trans-2-Methylbut-2-enoyl-CoA ⇌ (S)-3-Hydroxy-2-methylbutyryl-CoA in the cytosol. 2 Methylprop 2 enoyl CoA  2 Methylbut 2 enoyl CoA (EC 4.2.1.17), encoded by WP_069411844.1 or WP_069414104.1.
- Nicotinamide adenine dinucleotide + (S)-3-Hydroxy-2-methylbutyryl-CoA ⇌ H+ + Nicotinamide adenine dinucleotide - reduced + 2-Methyl-3-acetoacetyl-CoA in the cytosol. 3 hydroxyacyl CoA dehydrogenase  2 Methylacetoacetyl CoA (EC 1.1.1.35), no gene assigned.
- Coenzyme A + 2-Methyl-3-acetoacetyl-CoA → Acetyl-CoA + Propanoyl-CoA in the cytosol. 2-Methylacetyl-CoA thiolase (EC 2.3.1.9), encoded by WP_069411850.1 or WP_069416038.1.

Genes: WP_069411844.1, WP_069414104.1, WP_069411850.1, WP_069416038.1